Subunit: PLGRKT
Organism: Homo sapiens

Predicted complexes listed under this subunit:
COX7A1, PLGRKT [hu.MAP3]